Sec pathway in Egibacter rhizosphaerae EGI 80759

Genome GCF_004322855.1 (Actinomycetota); 6 of 9 orthologous groups present.

- SecA, Preprotein translocase subunit SecA (COG0653): ER308_RS06325 (WP_131154189.1, 985 aa)
- SecE, Preprotein translocase subunit SecE (COG0690): ER308_RS13285 (WP_131155437.1, 121 aa)
- SecY, Preprotein translocase subunit SecY (COG0201): ER308_RS13455 (WP_131155465.1, 433 aa)
- Srp, Signal recognition particle GTPase Srp/Ffh (COG0541): ER308_RS05070 (WP_131153972.1, 502 aa)
- FtsY, Signal recognition particle GTPase FtsY (COG0552): ER308_RS05085 (WP_131153975.1, 403 aa)
- YidC, Membrane protein insertase Oxa1/YidC/SpoIIIJ (COG0706): ER308_RS10830 (WP_131155000.1, 253 aa)
Not found in this genome: SecB (COG1952), SecG (COG1314), Oxa1 (COG1422)
